Nitrate reduction (assimilation) in Mycolicibacterium chubuense NBB4

Class: Nitrogen metabolism. Proteins placed by automatic annotation (unreviewed entries).

Member: assimilatory sulfite reductase (ferredoxin) (EC 1.8.7.1). Genes: Mycch_0255 (I4BCS3), Mycch_3148 (I4BKU0)
  hydrogen sulfide + 6 oxidized [2Fe-2S]-[ferredoxin] + 3 H2O = sulfite + 6 reduced [2Fe-2S]-[ferredoxin] + 7 H(+) [RHEA:23132]
